Eef1e1
Organism: Mus musculus (translated from human by orthology)
Evidence: text mining, prediction, high-throughput screens or automatic expansion of pathway diagrams; not curated as such by hand
Identifier: Q9D1M4
Protein name: Eukaryotic translation elongation factor 1 epsilon-1

Text-mined or predicted regulation:
Transcription factors without a cited paper, each regulates transcription of Eef1e1: Cebpa, Ctcf, E2f1, Egr1, Esr1, Ets1, Fos, Foxa1, Gata2, Gata3, Hnf4a, Mitf, Sox2, Stat1, Tfap2c [PAZAR, DoRothEA confidence D]; Cebpg, Fosl1, Irf9, Prdm1 [ReMap, DoRothEA confidence D]; E2f4 [ARACNe-GTEx, PAZAR, DoRothEA confidence D]